Lipoprotein biosynthesis (signal peptide cleavage) in Geomonas silvestris

Class: Protein modification. Proteins placed by automatic annotation (unreviewed entries).

Other members. Genes: lspA (GMST_14690, A0A6V8MGW5)
